KDO(2)-lipid A biosynthesis in Alysiella filiformis DSM 16848

Class: Glycolipid biosynthesis. Proteins placed by automatic annotation (unreviewed entries).

Other members. Genes: acpP (SAMN02746062_00826, A0A286E8E7)
